# Exopolysaccharide biosynthesis - Xylella fastidiosa M12
KEGG pathway xfm00543
Organism: Xylella fastidiosa M12 (Prokaryotes > Bacteria > other Gammaproteobacteria > Xylella)
Genes are placed on KEGG's reference pathway by orthology. The organism may not use every step.
Class: Metabolism > Glycan biosynthesis and metabolism

Extracellular polysaccharides or exopolysaccharides (EPS) are diverse macromolecules synthesized by microorganisms and secreted into the surrounding environment. Major parts of biofilms for bacterial communities are formed by exopolysaccharides, such as colonic acid, alginate, Psl polysaccharide, poly-N-acetyl-glucosamine and vibrio polysaccharide. Other examples of EPSs include amylovoran and stewartan in plant-pathogenic bacteria, as well as industrially used xanthan.

## Genes
  Xfasm12_1529: beta-1,4-glucosyltransferase [K13660; EC 2.4.1.-]
  Xfasm12_1530: GumK protein [K13659; EC 2.4.1.264]
  Xfasm12_1533: GumH protein [K13657; EC 2.4.1.252]
  Xfasm12_1534: acyltransferase [K13663; EC 2.3.1.-]
  Xfasm12_1536: GumD protein [K13656; EC 2.7.8.31]
